XMP biosynthesis via salvage pathway in Metabacillus sediminilitoris

Class: Purine metabolism. Proteins placed by automatic annotation (unreviewed entries).

Sub-pathway: XMP from xanthine
Step 1 of 1: xanthine phosphoribosyltransferase (EC 2.4.2.22). Genes: xpt (E6W99_00010, A0A4S4C5B7)
  XMP + diphosphate = xanthine + 5-phospho-alpha-D-ribose 1-diphosphate [RHEA:10800]
